Glycine and Serine Metabolism in Belliella pelovolcani DSM 46698
Subsystem of EMBL GEMs Belliella pelovolcani DSM 46698, a genome-scale metabolic model of Belliella pelovolcani DSM 46698. It holds 7 reactions and 9 genes.
The model file names no subsystems; reactions are grouped by the subsystem or pathway that their identifiers have in BiGG, VMH, KEGG or MetaCyc, so a group may be only a fragment of its pathway.

- Nicotinamide adenine dinucleotide phosphate + D-Serine <=> 2-Aminomalonate semialdehyde + H+ + Nicotinamide adenine dinucleotide phosphate - reduced in the cytosol. D-serine dehydrogenase, encoded by WP_076497813.1.
- Nicotinamide adenine dinucleotide phosphate + L-Serine <=> 2-Aminomalonate semialdehyde + H+ + Nicotinamide adenine dinucleotide phosphate - reduced in the cytosol. L-serine dehydrogenase (EC 1.1.1.276), encoded by WP_076497813.1.
- L-Serine + 5,6,7,8-Tetrahydrofolate <=> Glycine + H2O + 5,10-Methylenetetrahydrofolate in the cytosol. Glycine hydroxymethyltransferase, reversible (EC 2.1.2.1), encoded by WP_076498553.1.
- Acetyl-CoA + Glycine <=> L-2-Amino-3-oxobutanoate + Coenzyme A in the cytosol. Glycine C-acetyltransferase (EC 2.3.1.37), encoded by WP_076500701.1 or WP_076500710.1.
- 3-Phospho-D-glycerate + Nicotinamide adenine dinucleotide => 3-Phosphohydroxypyruvate + H+ + Nicotinamide adenine dinucleotide - reduced in the cytosol. Phosphoglycerate dehydrogenase (EC 1.1.1.95), encoded by WP_076499402.1 or WP_076499518.1.
- 3-Phosphohydroxypyruvate + L-Glutamate => 2-Oxoglutarate + O-Phospho-L-serine in the cytosol. Phosphoserine transaminase (EC 2.6.1.52), encoded by WP_076497353.1.
- L-Serine => Ammonium + Pyruvate in the cytosol. L-serine deaminase (EC 4.3.1.19), encoded by WP_076500423.1 and WP_076502331.1.